Organism: Kyrpidia tusciae DSM 2912. Proteins placed by automatic annotation (unreviewed entries).

Sub-pathway: NH(3) and pyruvate from L-alanine
Step 1 of 1: alanine dehydrogenase (EC 1.4.1.1). Genes: Btus_3088 (D5WWD8), Btus_1322 (D5WXY6)
  L-alanine + NAD(+) + H2O = pyruvate + NH4(+) + NADH + H(+) [RHEA:18405]

Pathway: L-alanine degradation via dehydrogenase pathway (amino-acid degradation) in Kyrpidia tusciae DSM 2912.
